Cellular respiration > tricarboxylic acid cycle > succinate dehydrogenase complex > components > membrane-anchor component SDH4
Triticum aestivum, MapMan bin assignment (PLAZA 5.0)

Identifier: 2.3.6.1.4
Parent bin: Cellular respiration > tricarboxylic acid cycle > succinate dehydrogenase complex > components

Genes assigned to this bin (6):
LOC123053800, LOC123063298, LOC123072275, LOC123080506, LOC123130094, LOC123181807
